FoF1-type ATP synthase in Casimicrobium huifangae SJ-1

Genome GCF_009746125.1 (Betaproteobacteria); 9 of 12 orthologous groups present.

- AtpA, FoF1-type ATP synthase, alpha subunit (COG0056; EC 7.1.2.2): FKL89_RS19650 (WP_156864401.1, 513 aa)
  ATP + H2O + 4 H(+)(in) = ADP + phosphate + 5 H(+)(out)
- AtpD, FoF1-type ATP synthase, beta subunit (COG0055; EC 7.1.2.2): FKL89_RS19640 (WP_156864399.1, 469 aa)
  ATP + H2O + 4 H(+)(in) = ADP + phosphate + 5 H(+)(out)
- AtpG, FoF1-type ATP synthase, gamma subunit (COG0224; EC 7.1.2.2): FKL89_RS19645 (WP_156864400.1, 292 aa)
  ATP + H2O + 4 H(+)(in) = ADP + phosphate + 5 H(+)(out)
- AtpH, FoF1-type ATP synthase, delta subunit (COG0712; EC 7.1.2.2): FKL89_RS19655 (WP_156864402.1, 178 aa)
  ATP + H2O + 4 H(+)(in) = ADP + phosphate + 5 H(+)(out)
- AtpC, FoF1-type ATP synthase, epsilon subunit (COG0355; EC 7.1.2.2): FKL89_RS19635 (WP_156864398.1, 137 aa)
  ATP + H2O + 4 H(+)(in) = ADP + phosphate + 5 H(+)(out)
- AtpB, FoF1-type ATP synthase, membrane subunit a (COG0356; EC 7.1.2.2): FKL89_RS19670 (WP_156864404.1, 273 aa)
  ATP + H2O + 4 H(+)(in) = ADP + phosphate + 5 H(+)(out)
- AtpF, FoF1-type ATP synthase, membrane subunit b or b' (COG0711; EC 7.1.2.2): FKL89_RS19660 (WP_156864403.1, 156 aa)
  ATP + H2O + 4 H(+)(in) = ADP + phosphate + 5 H(+)(out)
- AtpE, FoF1-type ATP synthase, membrane subunit c/Archaeal/vacuolar-type H+-ATPase, subunit K (COG0636; EC 7.1.2.2): FKL89_RS19665 (WP_156864806.1, 90 aa)
  ATP + H2O + 4 H(+)(in) = ADP + phosphate + 5 H(+)(out)
- AtpI, FoF1-type ATP synthase accessory protein AtpI (COG3312; EC 7.1.2.2): FKL89_RS19675 (WP_162527601.1, 127 aa)
  ATP + H2O + 4 H(+)(in) = ADP + phosphate + 5 H(+)(out)
Not found in this genome: AtpZ (COG5336), Atp1 (COG5756), AtpR (COG5757)
